Organism: Anoxybacillus thermarum. Proteins placed by automatic annotation (unreviewed entries).

Sub-pathway: ppGpp from GTP
Step 1 of 2: GTP diphosphokinase (EC 2.7.6.5). Genes: LH47_01897 (A0A0D0RQT3)
  GTP + ATP = guanosine 3'-diphosphate 5'-triphosphate + AMP [RHEA:22088]

Not placed at a step:
Other members. Genes: LH47_02736 (A0A0D0Q580), LH47_00557 (A0A0D0QB55)

Pathway: ppGpp biosynthesis (purine metabolism) in Anoxybacillus thermarum.
